A KEGG organism pathway
Organism: Aquihabitans sp. G128 (Prokaryotes > Bacteria > Actinomycetota > Aquihabitans)
Projected from a reference pathway through KEGG orthologs, so not all of it need apply to this organism.

## Genes
  KSP35_00380: Ku protein [K10979]
  ligD (KSP35_00385): non-homologous end-joining DNA ligase [K01971; EC 6.5.1.1]
  KSP35_13745: hypothetical protein [K01971; EC 6.5.1.1]

This pathway is Non-homologous end-joining - Aquihabitans sp. G128.
KEGG pathway aqz03450
Class: Genetic Information Processing > Replication and repair
